# Klebsiella aerogenes Ka37751

Carbohydrate-active enzymes of this genome, by CAZy family (locus or protein name [GenBank protein]).
Taxonomy ID: 548
Lineage: cellular organisms; Bacteria; Pseudomonadati; Pseudomonadota; Gammaproteobacteria; Enterobacterales; Enterobacteriaceae; Klebsiella
Glycoside Hydrolases (GH) in 69 proteins; GlycosylTransferases (GT) in 43 proteins; Polysaccharide Lyases (PL) in 1 proteins; Carbohydrate Esterases (CE) in 5 proteins; Carbohydrate-Binding Modules (CBM) in 13 proteins

GH1 (6): FPV33_06455 [QDR54969.1]; FPV33_17145 [QDR56933.1]; FPV33_04195 [QDR54550.1]; FPV33_13720 [QDR56296.1]; FPV33_07970 (AscB) [QDR55245.1]; FPV33_05345 [QDR54768.1]
GH2 (2): FPV33_03180 (EbgA) [QDR54354.1]; FPV33_13210 [QDR56203.1]
GH3 (3): FPV33_08010 (BglX) [QDR55252.1]; FPV33_10240 [QDR55652.1]; FPV33_15320 (NagZ) [QDR56590.1]
GH4 (5): FPV33_00445 [QDR53838.1]; FPV33_22430 [QDR57899.1]; FPV33_00100 [QDR53776.1]; FPV33_23110 [QDR58029.1]; FPV33_10090 [QDR55623.1]
GH8 (1): FPV33_01090 (BcsZ) [QDR53955.1]
GH13 (4): FPV33_08900 (AmyA) [QDR55401.1]; FPV33_00845 [QDR53911.1]; FPV33_22420 (TreC) [QDR57897.1]; FPV33_12870 [QDR56140.1]
GH18 (1): FPV33_09920 [QDR55590.1]
GH18+CBM5 (2): FPV33_21265 [QDR57684.1]; FPV33_18255 [QDR57128.1]
GH19+CBM73 (1): FPV33_20290 [QDR57500.1]
GH20 (1): FPV33_22400 [QDR57893.1]
GH23 (5): FPV33_09530 (EmtA) [QDR55518.1]; FPV33_03805 (MltC) [QDR58391.1]; FPV33_06165 (MltF) [QDR54914.1]; FPV33_23370 [QDR58574.1]; FPV33_21405 (SltY) [QDR57710.1]
GH23+CBM50+CBM50 (1): FPV33_20145 (MltD) [QDR57478.1]
GH24 (2): FPV33_01150 [QDR53967.1]; FPV33_07535 [QDR55162.1]
GH28 (1): FPV33_06435 [QDR54965.1]
GH31 (2): FPV33_17115 [QDR56927.1]; FPV33_00395 (YicI) [QDR53829.1]
GH32 (2): FPV33_04725 [QDR54649.1]; FPV33_16315 [QDR56773.1]
GH33 (1): FPV33_13110 [QDR56184.1]
GH37 (2): FPV33_01160 (TreF) [QDR53969.1]; FPV33_09540 [QDR55520.1]
GH39 (1): FPV33_08435 [QDR55327.1]
GH43 (1): FPV33_20655 [QDR57569.1]
GH43+CBM91 (1): FPV33_10940 [QDR55779.1]
GH63 (1): FPV33_03155 [QDR54349.1]
GH73 (1): FPV33_16170 (FlgJ) [QDR56744.1]
GH77 (1): FPV33_01655 (MalQ) [QDR54064.1]
GH78 (1): FPV33_11830 [QDR55950.1]
GH88 (1): FPV33_03700 [QDR54456.1]
GH91 (1): FPV33_08710 [QDR55376.1]
GH102 (1): FPV33_04885 (MltA) [QDR54678.1]
GH103 (1): FPV33_05430 (MltB) [QDR58399.1]
GH105 (2): FPV33_09065 [QDR55429.1]; FPV33_06425 [QDR54964.1]
GH108 (2): FPV33_10530 [QDR55706.1]; FPV33_21275 [QDR57686.1]
GH154 (1): FPV33_03690 [QDR54454.1]
GH186 (2): FPV33_15560 (MdoG) [QDR58510.1]; FPV33_11530 [QDR55892.1]
GHnc (3): FPV33_25190 [QDR58601.1]; FPV33_00850 [QDR53912.1]; FPV33_15375 (YceG) [QDR56601.1]
GT1 (1): FPV33_03730 [QDR54462.1]
GT2 (13): FPV33_15555 (MdoH) [QDR56635.1]; FPV33_01300 (ArnC) [QDR53996.1]; FPV33_08515 [QDR55341.1]; FPV33_01080 (BcsA) [QDR53953.1]; FPV33_23060 (PgaC) [QDR58019.1]; FPV33_08520 [QDR55342.1]; FPV33_00640 [QDR53873.1]; FPV33_08500 [QDR55338.1]; FPV33_08510 [QDR55340.1]; FPV33_01375 [QDR54011.1]; FPV33_00660 [QDR53877.1]; FPV33_00715 [QDR53887.1]; FPV33_19965 [QDR57445.1]
GT4 (8): FPV33_08505 [QDR55339.1]; FPV33_19970 [QDR57446.1]; FPV33_08420 [QDR55324.1]; FPV33_08430 [QDR55326.1]; FPV33_19975 [QDR57447.1]; FPV33_00675 [QDR58380.1]; FPV33_08395 [QDR55320.1]; FPV33_00670 [QDR53879.1]
GT5 (1): FPV33_01615 (GlgA) [QDR54056.1]
GT9 (3): FPV33_00685 (RfaC) [QDR53881.1]; FPV33_00680 (RfaQ) [QDR53880.1]; FPV33_00690 (RfaF) [QDR53882.1]
GT19 (1): FPV33_20310 (LpxB) [QDR57504.1]
GT20 (1): FPV33_09045 (OtsA) [QDR55425.1]
GT26 (1): FPV33_24590 (RffM) [QDR58290.1]
GT28 (1): FPV33_20755 (MurG) [QDR57589.1]
GT30 (1): FPV33_00645 [QDR53874.1]
GT35 (2): FPV33_01650 (MalP) [QDR54063.1]; FPV33_01620 [QDR54057.1]
GT51 (4): FPV33_20475 (MrcB) [QDR57535.1]; FPV33_01790 (MrcA) [QDR54091.1]; FPV33_06305 (PbpC) [QDR54942.1]; FPV33_02570 (MtgA) [QDR54239.1]
GT56 (1): FPV33_24600 [QDR58292.1]
GT83 (1): FPV33_01315 (ArnT) [QDR53999.1]
GT84+GH189+GH94 (1): FPV33_10710 [QDR55738.1]
GT119 (2): FPV33_20760 (FtsW) [QDR57590.1]; FPV33_18040 (MrdB) [QDR57089.1]
GT120 (1): FPV33_24595 (WzyE) [QDR58291.1]
PL22 (1): FPV33_14785 [QDR56492.1]
CE4 (1): FPV33_12630 (PuuE) [QDR56094.1]
CE4+GH153 (1): FPV33_23055 (PgaB) [QDR58018.1]
CE8 (1): FPV33_17420 [QDR56987.1]
CE9 (1): FPV33_17880 (NagA) [QDR57067.1]
CE11 (1): FPV33_20725 (LpxC) [QDR57583.1]
CBM34+GH13 (1): FPV33_19440 (MalZ) [QDR58545.1]
CBM48+GH13 (2): FPV33_01600 (GlgB) [QDR54053.1]; FPV33_01605 (GlgX) [QDR54054.1]
CBM50 (4): FPV33_03670 (LysM) [QDR54450.1]; FPV33_04285 [QDR54567.1]; FPV33_09155 (MepM) [QDR55447.1]; FPV33_05125 (NlpD) [QDR54724.1]
CBM96 (1): FPV33_14440 [QDR56428.1]